A KEGG organism pathway
Organism: Candidatus Nitrohelix vancouverensis (Prokaryotes > Bacteria > Nitrospinota > Nitrohelix)
Projected from a reference pathway through KEGG orthologs, so not all of it need apply to this organism.
Only part of this genome's gene assignments is listed here.

## Reactions
* GTP => 2,5-Diamino-6-(5-phospho-D-ribosylamino)pyrimidin-4(3H)-one. GTP + 4 H2O <=> Formate + 2,5-Diamino-6-(5-phospho-D-ribosylamino)pyrimidin-4(3H)-one + 2 Orthophosphate (R00425, EC 3.5.4.25). Catalysed by 3,4-dihydroxy 2-butanone 4-phosphate synthase / GTP cyclohydrolase II: G3M78_08710.
* 2,5-Diamino-6-(5-phospho-D-ribosylamino)pyrimidin-4(3H)-one => 5-Amino-6-(5'-phosphoribosylamino)uracil. 2,5-Diamino-6-(5-phospho-D-ribosylamino)pyrimidin-4(3H)-one + H2O <=> 5-Amino-6-(5'-phosphoribosylamino)uracil + Ammonia (R03459, EC 3.5.4.26). Catalysed by diaminohydroxyphosphoribosylaminopyrimidine deaminase / 5-amino-6-(5-phosphoribosylamino)uracil reductase: ribD (G3M78_08700).
* 5-Amino-6-(5'-phosphoribosylamino)uracil => 5-Amino-6-(5'-phospho-D-ribitylamino)uracil. 5-Amino-6-(5'-phospho-D-ribitylamino)uracil + NADP+ <=> 5-Amino-6-(5'-phosphoribosylamino)uracil + NADPH + H+ (R03458, EC 1.1.1.193). Catalysed by diaminohydroxyphosphoribosylaminopyrimidine deaminase / 5-amino-6-(5-phosphoribosylamino)uracil reductase: ribD.
* D-Ribulose 5-phosphate => L-3,4-Dihydroxybutan-2-one 4-phosphate. D-Ribulose 5-phosphate <=> L-3,4-Dihydroxybutan-2-one 4-phosphate + Formate (R07281, EC 4.1.99.12). Catalysed by 3,4-dihydroxy 2-butanone 4-phosphate synthase / GTP cyclohydrolase II: G3M78_08710.
* Riboflavin => FMN. ATP + Riboflavin <=> ADP + FMN (R00549, EC 2.7.1.26). Catalysed by riboflavin kinase / FMN adenylyltransferase: G3M78_03330.
* FMN => FAD. ATP + FMN <=> Diphosphate + FAD (R00161, EC 2.7.7.2). Catalysed by riboflavin kinase / FMN adenylyltransferase: G3M78_03330.
* Reduced FMN => Dimethylbenzimidazole. Reduced FMN + Oxygen <=> Dimethylbenzimidazole + D-Erythrose 4-phosphate + H2O (R09083, EC 1.13.11.79). Catalysed by 5,6-dimethylbenzimidazole synthase: bluB (G3M78_09525).

This pathway is Riboflavin metabolism - Candidatus Nitrohelix vancouverensis.
KEGG pathway nva00740
Class: Metabolism > Metabolism of cofactors and vitamins
